Organism: Cenchrus purpureus
Source: MapMan bin assignment (PLAZA 5.0)

Genes assigned to this bin (2):
- GWHGAORA007654
- GWHGAORA048177

MapMan bin: RNA biosynthesis > RNA polymerase II-dependent transcription > transcription co-activation > MEDIATOR complex > regulatory kinase module > component CycC
Identifier: 15.3.4.4.4.4
Parent bin: RNA biosynthesis > RNA polymerase II-dependent transcription > transcription co-activation > MEDIATOR complex > regulatory kinase module
